# Protein export - Nitrosomonas europaea
KEGG pathway neu03060
Organism: Nitrosomonas europaea (Prokaryotes > Bacteria > Betaproteobacteria > Nitrosomonas)
The steps and any description are KEGG's general ones. This genome's genes are matched to them by orthology.
Class: Genetic Information Processing > Folding, sorting and degradation

The protein export is the active transport of proteins from the cytoplasm to the exterior of the cell, or to the periplasmic compartment in Gram-negative bacteria. The sec dependent pathway is the general protein export system that transports newly synthesized proteins into or across the cell membrane. The translocation channel is formed from a conserved trimeric membrane protein complex, called the Sec61/SecY complex. The twin-arginine translocation (Tat) pathway is another protein transport system that transports folded proteins in bacteria, archaea, and chloroplasts. Many Tat systems comprise three functionally different membrane proteins, TatA, TatB, and TatC, but TatA and TatE seem to have overlapping functions, with TatA having by far the more important role.

Genes
* secY (NE0421): SecY protein [K03076]
* secG (NE1778): Preprotein translocase SecG subunit [K03075]
* NE1143: SecD/SecF/SecDF export membrane proteins [K03072]
* secF (NE1144): protein-export membrane protein [K03074]
* NE1142: Domain of unknown function DUF219 [K03210]
* NE0387: 60Kd inner membrane protein [K03217]
* secA (NE0808): SecA protein:SEC-C motif [K03070; EC 7.4.2.8]
* secB (NE2210): Bacterial protein export chaperone SecB [K03071]
* ffh (NE1460): Signal recognition particle GTPase ffh protein [K03106; EC 3.6.5.4]
* ffs (RNA_48): 4.5S RNA component of signal recognition particle (SRP) [K01983]
* pilA (NE1415): Signal recognition particle GTPase, FtsY protein [K03110]
* NE0639: mttA/Hcf106 family [K03116]
* NE0638: mttA/Hcf106 family [K03117]
* tatC (NE0637): Uncharacterized protein family UPF0032 [K03118]
* lepB (NE2326): Bacterial leader peptidase 1 (S26A) family:Signal peptidase [K03100; EC 3.4.21.89]
* lspA (NE1148): Signal peptidase II/lipoprotein signal peptidase family (A8) [K03101; EC 3.4.23.36]
